Pathway: Arginine and proline metabolism - Arcanobacterium wilhelmae
KEGG pathway awl00330
Organism: Arcanobacterium wilhelmae (Prokaryotes > Bacteria > Actinomycetota > Arcanobacterium)
Genes are placed on KEGG's reference pathway by orthology. The organism may not use every step.
Class: Metabolism > Amino acid metabolism

Proline biosynthesis, glutamate => proline (module M00015, complete in this genome)
1. L-Glutamate => L-Glutamyl 5-phosphate. ATP + L-Glutamate <=> ADP + L-Glutamyl 5-phosphate (R00239, EC 2.7.2.11). Catalysed by glutamate 5-kinase: proB (P8A24_03690).
2. L-Glutamyl 5-phosphate => L-Glutamate 5-semialdehyde. L-Glutamate 5-semialdehyde + Orthophosphate + NADP+ <=> L-Glutamyl 5-phosphate + NADPH + H+ (R03313, EC 1.2.1.41). Catalysed by glutamate-5-semialdehyde dehydrogenase: P8A24_03705.
3. L-Glutamate 5-semialdehyde <=> (S)-1-Pyrroline-5-carboxylate. L-Glutamate 5-semialdehyde <=> (S)-1-Pyrroline-5-carboxylate + H2O (R03314). Non-enzymatic.
4. (S)-1-Pyrroline-5-carboxylate <=> L-Proline. L-Proline + NADP+ <=> (S)-1-Pyrroline-5-carboxylate + NADPH + H+ (R01251, EC 1.5.1.2). Catalysed by pyrroline-5-carboxylate reductase: proC (P8A24_06130).

Further reactions
- (S)-1-Pyrroline-5-carboxylate <=> L-Proline. L-Proline + NAD+ <=> (S)-1-Pyrroline-5-carboxylate + NADH + H+ (R01248, EC 1.5.1.2). Catalysed by pyrroline-5-carboxylate reductase: proC.
- L-1-Pyrroline-3-hydroxy-5-carboxylate => Hydroxyproline. Hydroxyproline + NAD+ <=> L-1-Pyrroline-3-hydroxy-5-carboxylate + NADH + H+ (R03291, EC 1.5.1.2). Catalysed by pyrroline-5-carboxylate reductase: proC.
- L-1-Pyrroline-3-hydroxy-5-carboxylate => Hydroxyproline. Hydroxyproline + NADP+ <=> L-1-Pyrroline-3-hydroxy-5-carboxylate + NADPH + H+ (R03293, EC 1.5.1.2). Catalysed by pyrroline-5-carboxylate reductase: proC.
- L-erythro-4-Hydroxyglutamate => (4R)-4-Hydroxy-2-oxoglutarate. L-erythro-4-Hydroxyglutamate + 2-Oxoglutarate <=> (4R)-4-Hydroxy-2-oxoglutarate + L-Glutamate (R05052, EC 2.6.1.1). Catalysed by aspartate aminotransferase: P8A24_02290.
- Peptide => L-Proline. Peptide + H2O <=> L-Proline + Peptide (R00135, EC 3.4.11.5). Catalysed by proline iminopeptidase: P8A24_02035.

Modules complete in this genome
- Proline biosynthesis, glutamate => proline (M00015)
